Regulon: OMERI07G04970 targets
Species: Oryza meridionalis
Database: PlantRegMap
Method: promoter scan with the factor's binding motif, no further support

Genes with the motif in their promoter (910):
OMERI05G04450, OMERI06G04260, OMERI03G09730, OMERI02G34680, OMERI12G12110, OMERI01G33570, OMERI01G16660, OMERI06G25730, OMERI03G24680, OMERI08G07580, OMERI12G07600, OMERI08G13250, OMERI04G11980, OMERI04G10430, OMERI11G02800, OMERI01G08810, OMERI09G14990, OMERI10G14980, OMERI05G01550, OMERI07G03120, OMERI04G00890, OMERI07G14450, OMERI09G04380, OMERI06G13900, OMERI03G27400,
OMERI02G33240, OMERI04G21340, OMERI05G06600, TRNA_450, OMERI06G12460, OMERI01G38390, OMERI09G14730, OMERI02G35770, OMERI07G17850, NCRNA_6825, OMERI04G12840, OMERI06G25720, OMERI05G00660, NCRNA_99, OMERI03G33100, OMERI05G11990, OMERI08G17320, OMERI09G10430, OMERI09G11370, OMERI04G15830, OMERI07G16710, OMERI02G01810, OMERI11G01300, OMERI11G16480, OMERI02G25620,
OMERI01G01950, OMERI06G10670, OMERI11G09340, OMERI06G17930, OMERI05G12400, OMERI01G37260, OMERI12G04470, OMERI09G11650, OMERI06G04900, OMERI05G18500, OMERI05G18780, OMERI04G15170, OMERI11G02580, OMERI12G09080, OMERI06G02780, OMERI03G03660, OMERI04G08800, OMERI10G10220, OMERI07G02130, OMERI12G11610, OMERI04G09870, OMERI03G32120, OMERI07G12850, OMERI12G14660, OMERI02G17500,
OMERI01G37290, OMERI11G18850, OMERI02G29690, OMERI01G33470, OMERI11G00930, OMERI11G11000, OMERI05G01300, TRNA_67, OMERI11G02470, OMERI12G04430, OMERI04G23840, OMERI11G00790, OMERI06G23500, OMERI01G36750, OMERI05G18200, OMERI01G18820, OMERI02G29700, OMERI04G05380, NCRNA_1400, OMERI07G21540, OMERI06G18820, OMERI05G04100, NCRNA_475, OMERI09G05740, OMERI03G15550,
OMERI06G08790, OMERI06G23770, OMERI07G15630, OMERI07G03420, NCRNA_7210, OMERI01G40320, OMERI04G16950, OMERI07G14840, OMERI01G32130, NCRNA_6730, OMERI02G08760, OMERI01G23430, OMERI04G02800, OMERI02G06410, OMERI01G05930, OMERI10G04760, OMERI06G08490, OMERI03G24610, OMERI03G24660, OMERI04G25710, OMERI06G14100, OMERI04G14530, OMERI06G01910, OMERI06G27390, OMERI05G16530,
OMERI03G19650, OMERI07G14660, OMERI06G14250, OMERI05G22650, OMERI05G02990, OMERI03G02690, OMERI06G03280, OMERI06G17540, OMERI02G16980, OMERI04G08730, OMERI01G21250, OMERI03G08540, OMERI12G10740, OMERI05G07370, OMERI08G04390, OMERI01G13690, OMERI03G05250, OMERI10G06140, OMERI09G06470, NCRNA_420, OMERI06G23700, OMERI03G25970, OMERI08G16230, OMERI05G17990, OMERI03G05580,
OMERI11G15870, OMERI01G34060, NCRNA_516, OMERI03G07470, OMERI10G11130, OMERI11G09380, OMERI05G13230, OMERI03G26560, OMERI09G08170, OMERI04G07140, OMERI06G14490, OMERI03G24730, OMERI03G30360, OMERI06G13290, OMERI07G03980, OMERI06G27060, OMERI08G13090, OMERI05G00150, OMERI07G11430, NCRNA_399, OMERI06G15380, OMERI09G04050, OMERI03G33530, OMERI04G24350, OMERI04G08960,
OMERI07G14310, TRNA_194, OMERI08G13650, OMERI02G31420, OMERI03G14750, OMERI10G06730, OMERI10G00790, OMERI01G23670, OMERI07G20030, OMERI11G11440, OMERI03G33560, OMERI04G25360, OMERI06G27720, OMERI11G14570, OMERI07G00260, OMERI06G11880, OMERI09G07540, OMERI06G24480, OMERI06G06890, OMERI02G09690, OMERI06G21260, OMERI08G14330, OMERI10G10100, OMERI02G11920, OMERI02G16800,
OMERI02G06740, OMERI07G05590, OMERI08G16150, OMERI06G05850, NCRNA_393, OMERI07G22480, OMERI02G09130, OMERI05G04210, NCRNA_1100, OMERI07G17900, OMERI03G09650, OMERI03G35290, OMERI01G32840, OMERI11G19340, OMERI02G34400, TRNA_157, OMERI05G03490, OMERI03G34080, OMERI09G11000, OMERI06G02700, OMERI07G02990, OMERI03G36300, NCRNA_507, OMERI01G25880, OMERI09G08840,
OMERI04G22440, OMERI01G05310, OMERI04G24290, OMERI11G16400, NCRNA_204, OMERI06G16010, OMERI09G02610, OMERI10G11620, OMERI04G06300, OMERI06G04270, OMERI11G15410, OMERI11G00940, OMERI01G03160, OMERI03G29480, OMERI12G03750, OMERI01G09620, OMERI01G21180, OMERI07G00830, OMERI01G18010, OMERI07G00320, OMERI03G24050, OMERI03G17630, OMERI08G04840, OMERI11G12050, OMERI04G24280,
OMERI11G08650, OMERI12G01320, OMERI01G02920, OMERI07G17960, OMERI06G01900, OMERI04G19300, OMERI01G13000, OMERI05G03470, OMERI03G26690, OMERI12G01230, NCRNA_1064, NCRNA_506, OMERI08G12840, OMERI08G03100, OMERI01G19030, OMERI03G35590, OMERI06G04960, OMERI08G09020, OMERI09G09200, OMERI01G01340, OMERI08G05900, OMERI03G06790, OMERI11G10570, OMERI02G10650, OMERI10G02080,
OMERI02G08200, OMERI06G08230, OMERI03G02400, OMERI01G26820, OMERI02G33520, OMERI01G26920, OMERI11G06250, OMERI01G13880, OMERI02G32120, OMERI11G09190, OMERI08G14910, OMERI04G09070, OMERI03G35350, OMERI11G08430, OMERI03G34870, OMERI05G10160, OMERI03G28370, NCRNA_1995, OMERI08G08530, OMERI02G05480, OMERI08G16510, OMERI03G17660, OMERI02G09520, NCRNA_244, NCRNA_6663,
OMERI01G34640, OMERI12G01820, OMERI04G20020, OMERI11G02260, OMERI03G19760, TRNA_449, OMERI04G00550, OMERI03G10720, OMERI02G11220, OMERI06G18630, OMERI02G03140, OMERI08G02010, OMERI07G21300, OMERI06G06250, OMERI04G11970, OMERI01G01480, OMERI02G26860, OMERI04G00590, OMERI12G07290, OMERI11G03110, OMERI07G07880, OMERI01G04850, OMERI02G35330, OMERI06G17740, OMERI04G11950,
OMERI06G10800, OMERI08G18890, OMERI06G07240, OMERI02G09370, OMERI01G05780, OMERI06G17390, TRNA_171, OMERI07G02190, OMERI08G00200, OMERI09G03630, OMERI06G03340, OMERI08G13960, OMERI08G08120, OMERI06G23080, OMERI10G03300, OMERI08G13910, OMERI06G04740, OMERI01G40670, OMERI02G15490, TRNA_509, OMERI06G08530, OMERI06G19920, OMERI12G02430, OMERI06G16000, OMERI02G19300,
OMERI02G11550, OMERI04G23540, OMERI08G08140, TRNA_221, OMERI04G24840, OMERI07G01270, OMERI09G02630, TRNA_62, NCRNA_2102, OMERI08G11960, OMERI03G15270, OMERI02G26870, OMERI04G24510, OMERI03G16550, OMERI06G09180, OMERI08G02160, OMERI03G16030, OMERI04G18200, OMERI03G29050, OMERI02G13870, OMERI05G21080, OMERI01G20580, OMERI11G10090, OMERI06G24780, OMERI11G13200,
OMERI05G19290, OMERI11G02490, OMERI03G14820, OMERI03G10930, OMERI09G13690, OMERI06G09200, OMERI02G00370, OMERI01G17610, OMERI05G20320, OMERI07G10200, OMERI03G21550, OMERI08G04370, OMERI02G22180, OMERI01G02230, OMERI05G18240, OMERI09G02040, OMERI01G31610, OMERI03G17800, OMERI03G08880, OMERI06G15570, TRNA_170, OMERI10G12470, OMERI07G13680, OMERI06G06140, OMERI11G10750,
OMERI06G12370, OMERI02G08140, OMERI11G00410, OMERI01G13430, OMERI05G19260, OMERI03G37650, OMERI10G10660, NCRNA_657, OMERI09G07850, OMERI11G10490, TRNA_532, OMERI03G17620, OMERI07G04760, OMERI12G03190, OMERI10G06450, OMERI01G32470, OMERI01G27520, NCRNA_503, OMERI06G26520, OMERI10G01570, OMERI03G18630, OMERI01G13660, OMERI12G06090, OMERI05G09400, OMERI05G13770,
OMERI06G26510, OMERI08G02840, OMERI04G21500, OMERI03G17290, OMERI09G13540, OMERI01G22710, OMERI02G16580, OMERI12G07360, OMERI11G04880, OMERI06G18010, OMERI06G02890, OMERI08G13290, OMERI09G13210, OMERI08G06380, NCRNA_6662, OMERI06G20220, OMERI05G00450, OMERI05G07640, NCRNA_6990, OMERI07G04650, OMERI06G18870, OMERI03G06620, OMERI07G19920, OMERI04G22560, OMERI02G18780,
OMERI03G25730, OMERI12G14980, OMERI12G11620, OMERI06G00560, OMERI02G20740, OMERI08G17340, OMERI01G32380, OMERI01G01590, OMERI04G02950, OMERI08G07350, OMERI04G01280, OMERI02G23980, OMERI09G14350, OMERI03G17110, OMERI06G23890, OMERI01G39430, OMERI01G38810, OMERI06G21030, OMERI08G00380, OMERI05G12190, OMERI01G19720, OMERI10G14670, OMERI04G22460, OMERI03G13210, OMERI08G18060,
OMERI05G09990, OMERI06G10790, OMERI02G04620, OMERI08G01610, OMERI10G12650, OMERI08G11780, OMERI11G15610, OMERI05G16350, OMERI05G20800, OMERI03G03720, OMERI07G02070, OMERI02G18870, OMERI11G17510, OMERI06G21210, OMERI08G06300, OMERI01G07120, OMERI02G13800, OMERI10G00930, OMERI04G11680, OMERI11G00830, OMERI02G21410, OMERI03G36290, OMERI01G17590, OMERI10G10170, OMERI04G25430,
OMERI10G00970, OMERI03G04860, OMERI06G15370, OMERI07G11590, OMERI07G02400, OMERI08G14280, OMERI02G12690, OMERI05G22220, OMERI02G23220, OMERI02G32000, OMERI02G15520, OMERI12G13560, OMERI11G04170, OMERI02G06610, TRNA_293, OMERI04G20550, OMERI03G09050, OMERI10G07740, OMERI04G22040, OMERI12G13480, OMERI06G01510, NCRNA_1631, OMERI01G23510, TRNA_133, OMERI02G22980,
OMERI05G12150, OMERI03G30280, OMERI04G07510, OMERI04G00730, OMERI07G05070, OMERI05G04650, OMERI05G05630, OMERI01G33690, OMERI01G16100, OMERI11G16500, OMERI06G19300, OMERI03G35750, OMERI04G24430, OMERI01G02910, OMERI09G02470, OMERI07G21700, OMERI04G23190, OMERI07G16060, OMERI06G03090, OMERI05G06060, OMERI02G07540, OMERI03G19380, OMERI02G27760, OMERI03G28620, OMERI05G10230,
OMERI05G09230, OMERI01G13080, OMERI08G05380, OMERI12G04690, OMERI06G11780, NCRNA_188, OMERI01G15160, OMERI03G28080, NCRNA_644, OMERI05G01660, OMERI09G09460, OMERI08G10790, NCRNA_635, OMERI05G21760, OMERI03G01460, OMERI08G17270, OMERI12G12590, OMERI08G08860, OMERI05G11690, OMERI07G05120, OMERI06G19740, OMERI03G30870, OMERI11G17910, OMERI07G01730, OMERI03G13170,
OMERI02G11640, OMERI02G31850, OMERI04G02910, OMERI08G00280, OMERI11G02000, OMERI04G18430, TRNA_211, OMERI02G35460, OMERI04G16260, OMERI01G37950, OMERI12G01880, TRNA_258, OMERI02G24110, OMERI03G14690, OMERI01G18580, OMERI02G25730, OMERI02G07500, OMERI08G04740, OMERI12G12950, OMERI02G14960, OMERI10G06600, OMERI05G18350, OMERI01G07460, OMERI02G28710, NCRNA_7105,
NCRNA_929, OMERI11G02040, OMERI02G09500, OMERI02G07850, OMERI11G13700, OMERI11G10520, OMERI04G11450, OMERI08G13320, OMERI01G01190, OMERI02G28500, OMERI07G22700, OMERI06G11530, OMERI04G01210, OMERI02G04880, OMERI03G30230, OMERI06G20310, OMERI05G00890, OMERI03G27480, OMERI06G26660, OMERI04G12670, OMERI05G00510, OMERI09G14280, TRNA_202, OMERI03G00200, OMERI12G01330,
OMERI11G02860, OMERI03G29560, OMERI01G22570, OMERI06G07380, OMERI06G22210, OMERI06G08450, OMERI12G00150, OMERI01G17600, OMERI09G03740, NCRNA_1061, OMERI05G09520, OMERI04G14150, OMERI04G21470, OMERI01G31170, OMERI07G07170, NCRNA_593, OMERI01G04630, OMERI09G06150, OMERI03G02970, OMERI08G13240, OMERI02G14820, OMERI12G01850, OMERI07G19300, OMERI06G00200, OMERI10G04520,
OMERI01G12560, OMERI08G12470, OMERI06G23020, OMERI01G10750, OMERI03G03560, OMERI06G24560, OMERI06G05820, OMERI02G14480, OMERI07G21080, OMERI09G00190, OMERI04G23630, OMERI01G05900, OMERI07G00560, OMERI08G03780, OMERI09G05140, OMERI03G17870, OMERI01G07350, OMERI03G08000, OMERI05G12310, OMERI02G14120, OMERI06G21400, OMERI06G23320, TRNA_268, OMERI03G03390, OMERI05G09790,
OMERI03G05600, OMERI01G36280, OMERI05G00220, OMERI01G31360, OMERI05G16970, OMERI06G27640, OMERI06G10920, OMERI01G21070, OMERI05G12160, OMERI01G04060, OMERI04G12920, OMERI02G04600, OMERI01G09250, OMERI03G13870, OMERI01G03590, OMERI01G38880, NCRNA_1736, OMERI10G13120, OMERI01G05330, OMERI02G02900, OMERI04G10270, OMERI04G21870, OMERI02G30060, OMERI07G01470, OMERI04G08450,
OMERI11G13580, OMERI07G00990, OMERI03G28520, OMERI01G36360, OMERI03G29830, OMERI01G24850, OMERI02G01980, OMERI03G29380, TRNA_352, OMERI01G40250, OMERI03G14350, OMERI06G07470, OMERI02G21050, NCRNA_121, OMERI09G12630, OMERI05G06410, OMERI06G07910, NCRNA_589, OMERI03G01150, OMERI02G25830, OMERI02G27530, OMERI08G16140, OMERI03G21280, OMERI06G17250, OMERI07G02480,
OMERI01G03050, OMERI10G00950, OMERI12G12600, OMERI04G11510, OMERI07G08740, OMERI10G13710, OMERI04G25320, OMERI10G11810, OMERI06G12300, OMERI01G23830, OMERI04G13590, OMERI01G16710, OMERI09G05750, OMERI06G18840, OMERI05G01030, OMERI07G03330, OMERI03G15810, OMERI03G08760, NCRNA_1249, OMERI07G16700, OMERI03G29500, OMERI03G32710, OMERI06G14580, OMERI11G00300, OMERI09G00310,
OMERI02G00780, OMERI01G19060, OMERI01G09380, OMERI02G08040, OMERI02G31490, NCRNA_1913, OMERI06G27710, OMERI04G13520, NCRNA_351, OMERI06G21830, OMERI02G14190, OMERI05G16900, OMERI09G00010, OMERI08G01450, OMERI07G11680, OMERI04G00480, OMERI02G11600, OMERI05G19890, OMERI02G19310, OMERI07G03900, OMERI04G24410, OMERI11G17770, OMERI03G33840, OMERI11G14310, OMERI12G06460,
OMERI05G12080, TRNA_229, OMERI04G05510, OMERI12G03890, OMERI07G00340, OMERI06G22010, TRNA_455, OMERI06G03560, OMERI02G03790, OMERI01G02280, OMERI06G26900, OMERI02G04760, OMERI03G32740, OMERI01G20780, OMERI05G23750, NCRNA_486, OMERI01G02120, OMERI04G15500, OMERI03G09040, OMERI03G00870, OMERI05G04310, OMERI03G09180, OMERI02G13710, OMERI04G09410, OMERI08G14320,
OMERI04G06280, OMERI02G07510, TRNA_539, OMERI07G00230, OMERI09G01870, OMERI08G01740, OMERI11G05430, OMERI07G14770, OMERI02G24220, OMERI03G36980, OMERI06G12040, OMERI05G01640, OMERI06G24990, OMERI07G21600, TRNA_384, OMERI03G29570, OMERI02G09250, OMERI12G03960, OMERI03G34370, OMERI10G05970, OMERI06G26740, OMERI02G36250, OMERI05G14120, OMERI02G19760, NCRNA_397,
TRNA_130, OMERI06G15300, OMERI08G15730, OMERI11G06980, OMERI01G00140, NCRNA_6724, OMERI01G35920, OMERI01G32780, OMERI08G08770, OMERI07G15500, OMERI07G22390, OMERI09G01130, NCRNA_120, NCRNA_380, OMERI01G18530, OMERI07G22400, OMERI08G00700, NCRNA_594, OMERI05G01530, NCRNA_6733, OMERI04G05070, OMERI03G03490, NCRNA_191, OMERI06G04110, OMERI09G01630,
OMERI08G18780, OMERI09G08930, OMERI02G06640, OMERI06G28080, OMERI05G00080, OMERI01G01320, OMERI11G09860, OMERI09G03650, OMERI05G22800, OMERI11G06850, OMERI11G15930, OMERI05G04630, OMERI07G07820, OMERI02G11650, OMERI02G26720, OMERI08G14020, OMERI02G02840, NCRNA_1339, NCRNA_295, OMERI01G40270, OMERI02G30750, OMERI03G23820, OMERI08G16370, OMERI01G24590, OMERI06G26890,
OMERI12G03760, OMERI04G01460, OMERI01G21890, OMERI05G07170, OMERI03G06440, OMERI06G22220, OMERI08G13330, OMERI06G27250, OMERI01G27120, OMERI10G00430, OMERI08G05130, OMERI03G09420, OMERI03G15640, OMERI05G04740, OMERI02G09340, OMERI03G30520, NCRNA_1146, OMERI10G14690, OMERI05G22230, NCRNA_126, OMERI01G16740, OMERI08G04360, OMERI06G20780, OMERI01G39410, NCRNA_125,
OMERI05G03620, OMERI01G32370, OMERI03G04880, OMERI08G09900, OMERI06G20530, OMERI04G06500, NCRNA_2055, OMERI06G05680, NCRNA_547, OMERI01G18970
